L-lysine biosynthesis via AAA pathway in Cellulophaga lytica DSM 7489

Class: Amino-acid biosynthesis. Proteins placed by automatic annotation (unreviewed entries).

Sub-pathway: L-lysine from L-alpha-aminoadipate (fungal route)
Step 3 of 3: saccharopine dehydrogenase (NAD(+), L-lysine-forming) (EC 1.5.1.7). Genes: Celly_2261 (F0RFV6)
  L-saccharopine + NAD(+) + H2O = L-lysine + 2-oxoglutarate + NADH + H(+) [RHEA:12440]
